Lysine biosynthesis in Hydrogenobaculum sp. Y04AAS1
Subsystem of KBase model GCF_000020785.1, a genome-scale metabolic model of Hydrogenobaculum sp. Y04AAS1. It holds 6 reactions and 3 genes.
The model file names no subsystems; reactions are grouped by the subsystem or pathway that their identifiers have in BiGG, VMH, KEGG or MetaCyc, so a group may be only a fragment of its pathway.

- LL-2,6-Diaminopimelate ⇌ meso-2,6-Diaminopimelate in the cytosol. LL-2,6-Diaminoheptanedioate 2-epimerase (EC 5.1.1.7), encoded by HY04AAS1_RS05890.
- ATP + meso-2,6-Diaminopimelate + UDP-N-acetylmuramoyl-L-alanyl-D-glutamate → ADP + Phosphate + H+ + UDP-N-acetylmuramoyl-L-alanyl-D-gamma-glutamyl-meso-2-6-diaminopimelate in the cytosol. UDP-N-acetylmuramoyl-L-alanyl-D-glutamate:(L)-meso-2,6-diaminoheptanedioate gamma-ligase (ADP-forming) (EC 6.3.2.13), encoded by HY04AAS1_RS07490.
- ATP + Ala-Ala + UDP-N-acetylmuramoyl-L-alanyl-D-gamma-glutamyl-meso-2-6-diaminopimelate → ADP + Phosphate + H+ + UDP-N-acetylmuramoyl-L-alanyl-D-glutamyl-6-carboxy-L-lysyl-D-alanyl- D-alanine in the cytosol. UDP-N-acetylmuramoyl-L-alanyl-D-glutamyl-meso-2,6-diaminoheptanedioate:D-alanyl-D-alanine ligase(ADP-forming) (EC 6.3.2.10, 6.3.2.15), no gene assigned.
- H+ + meso-2,6-Diaminopimelate → CO2 + L-Lysine in the cytosol. meso-2,6-diaminoheptanedioate carboxy-lyase (L-lysine-forming) (EC 4.1.1.20), encoded by HY04AAS1_RS02640.
- L-2-Amino-6-oxopimelate → H2O + H+ + tetrahydrodipicolinate in the cytosol. rxn03012 (EC 3.5.99.-), no gene assigned.
- NADPH + H+ + Dihydrodipicolinate → NADP + tetrahydrodipicolinate in the cytosol. 2,3,4,5-Tetrahydrodipicolinate:NADP+ oxidoreductase (EC 1.3.1.26), no gene assigned.

Genes: HY04AAS1_RS05890, HY04AAS1_RS07490, HY04AAS1_RS02640